Organism: Pontivivens ytuae MT2928, genome GCF_015679265.1 (Alphaproteobacteria); 2 of 6 orthologous groups of one pathway present.

- ChiX, Type X secretion system peptidoglycan hydrolase component ChiX (COG6078): I0K15_RS20420 (WP_196103313.1, 271 aa)
- ZliS, Type X secretion system component, combines lysozyme-like N-acetylmuramidase GH108 and peptidoglycan hydrolase domains (COG3926): I0K15_RS17575 (WP_196102777.1, 204 aa)
Not found in this genome: ChiW (COG6077), ChiY (COG6079), ChiZ (COG6080), LydA (COG6081)

Pathway or system: Type X secretion system.
